A KEGG organism pathway
Organism: Mucilaginibacter ginsenosidivorans (Prokaryotes > Bacteria > Bacteroidota > Mucilaginibacter)
Projected from a reference pathway through KEGG orthologs, so not all of it need apply to this organism.

Genes
ligD (FRZ54_06270): DNA ligase D [K01971; EC 6.5.1.1]

The pathway described above: Non-homologous end-joining - Mucilaginibacter ginsenosidivorans
KEGG pathway mgin03450
Class: Genetic Information Processing > Replication and repair

Nonhomologous end joining (NHEJ) eliminates DNA double-strand breaks (DSBs) by direct ligation. NHEJ involves binding of the KU heterodimer to double-stranded DNA ends, recruitment of DNA-PKcs (MRX complex in yeast), processing of ends, and recruitment of the DNA ligase IV (LIG4)-XRCC4 complex, which brings about ligation. A recent study shows that bacteria accomplish NHEJ using just two proteins (Ku and DNA ligase), whereas eukaryotes require many factors. NHEJ repairs DSBs at all stages of the cell cycle, bringing about the ligation of two DNA DSBs without the need for sequence homology, and so is error-prone.
